MapMan bin: Protein translocation > nucleus > nucleocytoplasmic transport > RanGDP-specific nuclear import factor (NTF2)
Species: Glycine max
Database: MapMan bin assignment (PLAZA 5.0)
Identifier: 23.5.1.6
Parent bin: Protein translocation > nucleus > nucleocytoplasmic transport

Genes assigned to this bin (4):
- LOC100777334 (nuclear transport factor 2-like)
- Glyma.18G005300
- LOC100802075 (nuclear transport factor 2B)
- LOC100500395 (nuclear transport factor 2B)
